Organism: Thermosulfuriphilus ammonigenes ST65, genome GCF_011207455.1 (Thermodesulfobacteriota); 18 of 23 orthologous groups of one pathway present.

- AroGA, 3-deoxy-D-arabino-heptulosonate 7-phosphate (DAHP) synthase (COG2876; EC 2.5.1.54): G4V39_RS04940 (WP_166031872.1, 388 aa), G4V39_RS06890 (WP_166032222.1, 336 aa), G4V39_RS09375 (WP_166032683.1, 380 aa)
  D-erythrose 4-phosphate + phosphoenolpyruvate + H2O = 7-phospho-2-dehydro-3-deoxy-D-arabino-heptonate + phosphate
- AroB, 3-dehydroquinate synthetase (COG0337; EC 4.2.3.4): G4V39_RS04335 (WP_166031772.1, 361 aa)
  7-phospho-2-dehydro-3-deoxy-D-arabino-heptonate = 3-dehydroquinate + phosphate
- AroD, 3-dehydroquinate dehydratase (COG0710; EC 4.2.1.10): G4V39_RS01940 (WP_166031330.1, 221 aa)
  3-dehydroquinate = 3-dehydroshikimate + H2O
- AroE, Shikimate 5-dehydrogenase (COG0169; EC 1.1.1.25): G4V39_RS01935 (WP_246169707.1, 273 aa)
  shikimate + NADP(+) = 3-dehydroshikimate + NADPH + H(+)
- AroK, Shikimate kinase (COG0703; EC 2.7.1.71): G4V39_RS01925 (WP_166031328.1, 192 aa)
  shikimate + ATP = 3-phosphoshikimate + ADP + H(+)
- AroA, 5-enolpyruvylshikimate-3-phosphate synthase (COG0128; EC 2.5.1.19): G4V39_RS01930 (WP_166031329.1, 422 aa)
  3-phosphoshikimate + phosphoenolpyruvate = 5-O-(1-carboxyvinyl)-3-phosphoshikimate + phosphate
- AroC, Chorismate synthase (COG0082; EC 4.2.3.5): G4V39_RS07645 (WP_166032364.1, 353 aa)
  5-O-(1-carboxyvinyl)-3-phosphoshikimate = chorismate + phosphate
- PheA, Chorismate mutase (COG1605; EC 5.4.99.5): G4V39_RS01170 (WP_166031190.1, 361 aa)
  chorismate = prephenate
- PheA2, Prephenate dehydratase (COG0077; EC 4.2.1.51): G4V39_RS01170 (WP_166031190.1, 361 aa)
  prephenate + H(+) = 3-phenylpyruvate + CO2 + H2O
- TyrA, Prephenate dehydrogenase (COG0287; EC 1.3.1.12): G4V39_RS07640 (WP_166032363.1, 263 aa)
  prephenate + NAD(+) = 3-(4-hydroxyphenyl)pyruvate + CO2 + NADH
- TrpE, Anthranilate/para-aminobenzoate synthases component I (COG0147): G4V39_RS00945 (WP_166031147.1, 590 aa), G4V39_RS08680 (WP_166032559.1, 493 aa)
- PabA, Anthranilate/para-aminobenzoate synthase component II (glutamine amidotransferase) (COG0512): G4V39_RS04100 (WP_166031726.1, 214 aa)
- TrpD, Anthranilate phosphoribosyltransferase glycosyltransferase domain (COG0547; EC 2.4.2.18): G4V39_RS06300 (WP_246169625.1, 336 aa)
  N-(5-phospho-beta-D-ribosyl)anthranilate + diphosphate = 5-phospho-alpha-D-ribose 1-diphosphate + anthranilate
- TrpF, Phosphoribosylanthranilate isomerase (COG0135; EC 5.3.1.24): G4V39_RS06080 (WP_166032073.1, 203 aa)
  N-(5-phospho-beta-D-ribosyl)anthranilate = 1-(2-carboxyphenylamino)-1-deoxy-D-ribulose 5-phosphate
- TrpC, Indole-3-glycerol phosphate synthase (COG0134; EC 4.1.1.48): G4V39_RS05025 (WP_166031889.1, 258 aa)
  1-(2-carboxyphenylamino)-1-deoxy-D-ribulose 5-phosphate + H(+) = (1S,2R)-1-C-(indol-3-yl)glycerol 3-phosphate + CO2 + H2O
- TrpA, Tryptophan synthase alpha chain (COG0159; EC 4.2.1.20): G4V39_RS04330 (WP_166031771.1, 267 aa)
  (1S,2R)-1-C-(indol-3-yl)glycerol 3-phosphate + L-serine = D-glyceraldehyde 3-phosphate + L-tryptophan + H2O
- TrpB, Tryptophan synthase beta chain (COG0133; EC 4.2.1.20): G4V39_RS04325 (WP_166031770.1, 397 aa)
  (1S,2R)-1-C-(indol-3-yl)glycerol 3-phosphate + L-serine = D-glyceraldehyde 3-phosphate + L-tryptophan + H2O
- TrpB2, Predicted alternative tryptophan synthase beta-subunit (paralog of TrpB) (COG1350; EC 4.2.1.20): G4V39_RS06395 (WP_166032132.1, 459 aa)
  (1S,2R)-1-C-(indol-3-yl)glycerol 3-phosphate + L-serine = D-glyceraldehyde 3-phosphate + L-tryptophan + H2O
Not found in this genome: AroG1 (COG0722), AroG2 (COG3200), AroQ (COG0757), AroK2 (COG1685), AroH (COG4401)

Pathway or system: Aromatic amino acid biosynthesis.
